1347903.3 (emmamglass/ProbioticsAndWomensHealth): Ascorbate and aldarate metabolism
Organism: Lederbergia wuyishanensis
5 reactions and 9 genes.
The model file names no subsystems; reactions are grouped by the subsystem or pathway that their identifiers have in BiGG, VMH, KEGG or MetaCyc, so a group may be only a fragment of its pathway.
Gene identifiers with a prefix, such as pri:PRIO_5047, appear to be sequence matches in KEGG and can belong to other species.

reaction | equation | compartment | EC | gene rule | PMID
rxn07490_c: L-Galactose:Nad+ 1-Oxidoreductase | L-Galactose + NAD <-> L-Galactono-1,4-lactone + NADH + H+ | cytosol | 1.1.1.122, 1.1.1.316 | pri:PRIO_5047 or gms:SOIL9_00500 | -
rxn02122_c: D-Glucuronolactone:NAD+ oxidoreductase | Glucurone + 2 H2O + NAD <-> D-Glucarate + NADH + 3 H+ | cytosol | 1.2.1.3 | bcoa:BF29_303 or bcoh:BC6307_14935 | -
rxn07492_c: L-ascorbate 6-phosphate lactonase | L-Ascorbate 6-phosphate + H2O <-> 3-keto-L-gulonate-6-phosphate | cytosol | 3.1.1.- | saci:Sinac_5692 or palb:EJC50_17920 or meku:HUW50_17530 | -
rxn15237_c: L-Arabinose:NAD+ 1-oxidoreductase | alpha-L-Arabinose + NAD <-> L-Arabinono-1,4-lactone + NADH + H+ | cytosol | 1.1.1.46 | led:BBK82_32245 | -
rxn32599_c: D-galactarate hydro-lyase | D-Mucic acid -> 5-Dehydro-4-deoxy-D-glucarate + H2O | cytosol | 4.2.1.42 | gob:Gobs_2394 | -